Pyrimidine metabolism - Mycoavidus sp. B2-EB
KEGG pathway myco00240
Organism: Mycoavidus sp. B2-EB (Prokaryotes > Bacteria > Betaproteobacteria > Mycoavidus)
The steps and any description are KEGG's general ones. This genome's genes are matched to them by orthology.
Class: Metabolism > Nucleotide metabolism

## Pyrimidine deoxyribonucleotide biosynthesis, UDP => dTTP (module M00938, complete in this genome)
1) UDP => dUDP. dUDP + Thioredoxin disulfide + H2O <=> Thioredoxin + UDP (R02018, EC 1.17.4.1). Catalysed by ribonucleoside-diphosphate reductase alpha chain: MPB2EB_1291; ribonucleoside-diphosphate reductase beta chain: nrdB (MPB2EB_1290).
2) dUDP <=> dUTP. ATP + dUDP <=> ADP + dUTP (R02331, EC 2.7.4.6). Catalysed by nucleoside-diphosphate kinase: ndk (MPB2EB_0572).
3) dUTP => dUMP. dUTP + H2O <=> dUMP + Diphosphate (R02100, EC 3.6.1.23). Catalysed by dUTP diphosphatase: dut (MPB2EB_1412).
4) dUMP => dTMP. dUMP + 5,10-Methylenetetrahydrofolate <=> Dihydrofolate + dTMP (R02101, EC 2.1.1.45). Catalysed by thymidylate synthase: thyA (MPB2EB_0674).
5) dTMP => dTDP. ATP + dTMP <=> ADP + dTDP (R02094, EC 2.7.4.9). Catalysed by dTMP kinase: tmk (MPB2EB_0924).
6) dTDP <=> dTTP. ATP + dTDP <=> ADP + dTTP (R02093, EC 2.7.4.6). Catalysed by nucleoside-diphosphate kinase: ndk.

## Pyrimidine ribonucleotide biosynthesis, UMP => UDP/UTP,CDP/CTP (module M00052, complete in this genome)
1) UMP <=> UDP. ATP + UMP <=> ADP + UDP (R00158, EC 2.7.4.22). Catalysed by uridylate kinase: pyrH (MPB2EB_0680).
2) UDP <=> UTP. ATP + UDP <=> ADP + UTP (R00156, EC 2.7.4.6). Catalysed by nucleoside-diphosphate kinase: ndk.
3) UTP => CTP. ATP + UTP + Ammonia <=> ADP + Orthophosphate + CTP (R00571, EC 6.3.4.2). Catalysed by CTP synthase: pyrG (MPB2EB_1113). Alternatively: ATP + UTP + L-Glutamine + H2O <=> ADP + Orthophosphate + CTP + L-Glutamate (R00573, EC 6.3.4.2). Catalysed by CTP synthase: pyrG.
4) CTP <=> CDP. ATP + CDP <=> ADP + CTP (R00570, EC 2.7.4.6). Catalysed by nucleoside-diphosphate kinase: ndk.

## Deoxyribonucleotide biosynthesis, ADP/GDP/CDP/UDP => dATP/dGTP/dCTP/dUTP (module M00053, complete in this genome)
1) ADP => dADP. dADP + Thioredoxin disulfide + H2O <=> Thioredoxin + ADP (R02017, EC 1.17.4.1). Catalysed by ribonucleoside-diphosphate reductase alpha chain: MPB2EB_1291; ribonucleoside-diphosphate reductase beta chain: nrdB.
2) dADP => dATP. ATP + dADP <=> ADP + dATP (R01137, EC 2.7.4.6). Catalysed by nucleoside-diphosphate kinase: ndk.
3) New starting compound: GDP => dGDP. dGDP + Thioredoxin disulfide + H2O <=> GDP + Thioredoxin (R02019, EC 1.17.4.1). Catalysed by ribonucleoside-diphosphate reductase alpha chain: MPB2EB_1291; ribonucleoside-diphosphate reductase beta chain: nrdB.
4) dGDP => dGTP. ATP + dGDP <=> ADP + dGTP (R01857, EC 2.7.4.6). Catalysed by nucleoside-diphosphate kinase: ndk.
5) New starting compound: CDP => dCDP. dCDP + Thioredoxin disulfide + H2O <=> Thioredoxin + CDP (R02024, EC 1.17.4.1). Catalysed by ribonucleoside-diphosphate reductase alpha chain: MPB2EB_1291; ribonucleoside-diphosphate reductase beta chain: nrdB.
6) dCDP <=> dCTP. ATP + dCDP <=> ADP + dCTP (R02326, EC 2.7.4.6). Catalysed by nucleoside-diphosphate kinase: ndk.
7) New starting compound: UDP => dUDP. Reaction R02018 (MPB2EB_1291, nrdB), as in step 1 of module M00938.
8) dUDP <=> dUTP. Reaction R02331 (ndk), as in step 2 of module M00938.

## De novo pyrimidine biosynthesis, glutamine (+ PRPP) => UMP (module M00051, partly present)
1) L-Glutamine => Carbamoyl phosphate. 2 ATP + L-Glutamine + HCO3- + H2O <=> 2 ADP + Orthophosphate + L-Glutamate + Carbamoyl phosphate (R00575, EC 6.3.5.5). Catalysed by carbamoyl-phosphate synthase large subunit: carB (MPB2EB_1453); carbamoyl-phosphate synthase small subunit: carA (MPB2EB_1454).
2) Carbamoyl phosphate => N-Carbamoyl-L-aspartate. Carbamoyl phosphate + L-Aspartate <=> Orthophosphate + N-Carbamoyl-L-aspartate (R01397, EC 2.1.3.2). Catalysed by aspartate carbamoyltransferase catalytic subunit: pyrB (MPB2EB_0431).
3) N-Carbamoyl-L-aspartate <=> (S)-Dihydroorotate. (S)-Dihydroorotate + H2O <=> N-Carbamoyl-L-aspartate (R01993, EC 3.5.2.3). Catalysed by dihydroorotase: pyrX (MPB2EB_0432), pyrC (MPB2EB_1473).
4) (S)-Dihydroorotate <=> Orotate. (S)-Dihydroorotate + Quinone <=> Orotate + Hydroquinone (R01868, EC 1.3.5.2). Catalysed by dihydroorotate dehydrogenase: pyrD (MPB2EB_0161).
5) Orotate + 5-Phospho-alpha-D-ribose 1-diphosphate <=> Orotidine 5'-phosphate. Orotidine 5'-phosphate + Diphosphate <=> Orotate + 5-Phospho-alpha-D-ribose 1-diphosphate (R01870, EC 2.4.2.10). Catalysed by orotate phosphoribosyltransferase: pyrE (MPB2EB_0080).
6) Orotidine 5'-phosphate => UMP. Orotidine 5'-phosphate <=> UMP + CO2 (R00965, EC 4.1.1.23). Catalysed by orotidine-5'-phosphate decarboxylase: pyrF (MPB2EB_0386).

## Further reactions
- 3-Oxopropanoate => 3-Hydroxypropanoate. 3-Hydroxypropanoate + NADP+ <=> 3-Oxopropanoate + NADPH + H+ (R09289, EC 1.1.1.-). Catalysed by 3-hydroxy acid dehydrogenase / malonic semialdehyde reductase: MPB2EB_1239.
- Uracil => UMP. UMP + Diphosphate <=> Uracil + 5-Phospho-alpha-D-ribose 1-diphosphate (R00966, EC 2.4.2.9). Catalysed by pyrimidine operon attenuation protein / uracil phosphoribosyltransferase: pyrR (MPB2EB_0430).
- UMP => Uridine. UMP + H2O <=> Uridine + Orthophosphate (R00963, EC 3.1.3.5). Catalysed by 5'/3'-nucleotidase: surE (MPB2EB_0420).
- dUMP => dUDP. ATP + dUMP <=> ADP + dUDP (R02098, EC 2.7.4.9). Catalysed by dTMP kinase: tmk.
- dUMP => Deoxyuridine. dUMP + H2O <=> Deoxyuridine + Orthophosphate (R02102, EC 3.1.3.5). Catalysed by 5'/3'-nucleotidase: surE.
- dTMP => Thymidine. dTMP + H2O <=> Thymidine + Orthophosphate (R01569, EC 3.1.3.5). Catalysed by 5'/3'-nucleotidase: surE.
- CMP => Cytidine. CMP + H2O <=> Cytidine + Orthophosphate (R00511, EC 3.1.3.5). Catalysed by 5'/3'-nucleotidase: surE.
- CMP <=> CDP. ATP + CMP <=> ADP + CDP (R00512, EC 2.7.4.25). Catalysed by CMP/dCMP kinase: cmk (MPB2EB_1205).
- dCMP => Deoxycytidine. dCMP + H2O <=> Deoxycytidine + Orthophosphate (R01664, EC 3.1.3.5). Catalysed by 5'/3'-nucleotidase: surE.
- dCMP <=> dCDP. ATP + dCMP <=> ADP + dCDP (R01665, EC 2.7.4.25). Catalysed by CMP/dCMP kinase: cmk.
- 2'-Deoxy-5-hydroxymethylcytidine-5'-diphosphate => 2'-Deoxy-5-hydroxymethylcytidine-5'-triphosphate. 2'-Deoxy-5-hydroxymethylcytidine-5'-diphosphate + ATP <=> 2'-Deoxy-5-hydroxymethylcytidine-5'-triphosphate + ADP (R00139, EC 2.7.4.6). Catalysed by nucleoside-diphosphate kinase: ndk.
- dCTP => dUTP. dCTP + H2O <=> dUTP + Ammonia (R02325, EC 3.5.4.13). Catalysed by dCTP deaminase: dcd (MPB2EB_0781).
- 3'-UMP => Uridine. 3'-UMP + H2O <=> Uridine + Orthophosphate (R01877, EC 3.1.3.6). Catalysed by 5'/3'-nucleotidase: surE.
- 3'-CMP => Cytidine. 3'-CMP + H2O <=> Cytidine + Orthophosphate (R02370, EC 3.1.3.6). Catalysed by 5'/3'-nucleotidase: surE.

## Modules complete in this genome
- Pyrimidine ribonucleotide biosynthesis, UMP => UDP/UTP,CDP/CTP (M00052)
- Deoxyribonucleotide biosynthesis, ADP/GDP/CDP/UDP => dATP/dGTP/dCTP/dUTP (M00053)
- Pyrimidine deoxyribonucleotide biosynthesis, UDP => dTTP (M00938)
